Target: Trav13d-1
Organism: Mus musculus (translated from human by orthology)
Identifier: A0A075B606

Regulation collected from pathway and interaction resources:
- Foxp3 (Forkhead box protein P3) regulates transcription of Trav13d-1 [HTRIdb; PMID 20554955]